Molybdopterin biosynthesis in Pelodictyon luteolum DSM 273

Class: Cofactor biosynthesis. Proteins placed by automatic annotation (unreviewed entries).

Member: molybdopterin molybdotransferase (EC 2.10.1.1). Genes: Plut_0149 (Q3B6J2)
  adenylyl-molybdopterin + molybdate = Mo-molybdopterin + AMP + H(+) [RHEA:35047]
Member: GTP 3',8-cyclase (EC 4.1.99.22). Genes: Plut_1544 (Q3B2N0)
  GTP + AH2 + S-adenosyl-L-methionine = (8S)-3',8-cyclo-7,8-dihydroguanosine 5'-triphosphate + 5'-deoxyadenosine + L-methionine + A + H(+) [RHEA:49576]
Member: cyclic pyranopterin monophosphate synthase (EC 4.6.1.17). Genes: moaC (Plut_0148, Q3B6J3)
  (8S)-3',8-cyclo-7,8-dihydroguanosine 5'-triphosphate = cyclic pyranopterin phosphate + diphosphate [RHEA:49580]
